A KEGG organism pathway
Organism: Microcystis sp. MC19 (Prokaryotes > Bacteria > Cyanobacteriota > Microcystis)
Genes are placed on KEGG's reference pathway by orthology. The organism may not use every step.
Only part of this genome's gene assignments is listed here.

[Reactions]
- UDP-glucose => UDP-glucuronate. UDP-glucose + H2O + 2 NAD+ <=> UDP-glucuronate + 2 NADH + 2 H+ (R00286, EC 1.1.1.22). Catalysed by UDPglucose 6-dehydrogenase: B5D77_15395.
- D-Glucuronolactone <=> D-Glucarate. D-Glucuronolactone + NAD+ + 2 H2O <=> D-Glucarate + NADH + H+ (R02957, EC 1.2.1.3). Catalysed by aldehyde dehydrogenase (NAD+): B5D77_07320.
- 2,5-Dioxopentanoate <=> 2-Oxoglutarate. 2,5-Dioxopentanoate + NADP+ + H2O <=> 2-Oxoglutarate + NADPH + H+ (R00264, EC 1.2.1.3). Catalysed by aldehyde dehydrogenase (NAD+): B5D77_07320.

The pathway described above: Ascorbate and aldarate metabolism - Microcystis sp. MC19
KEGG pathway miq00053
Class: Metabolism > Carbohydrate metabolism
